# Carbohydrate metabolism > nucleotide sugar biosynthesis > GDP-D-mannose biosynthesis > GDP-D-mannose pyrophosphorylase (VTC1)

Organism: Zea mays
Source: MapMan bin assignment (MapMan store resource 537)

Genes assigned to this bin (3):
- LOC100274471 (uncharacterized LOC100274471)
- LOC103651012 (probable mannose-1-phosphate guanylyltransferase 3)
- LOC100274383 (Mannose-1-phosphate guanylyltransferase 1)

Identifier: 3.13.1.1
Parent bin: Carbohydrate metabolism > nucleotide sugar biosynthesis > GDP-D-mannose biosynthesis
